# Autophagy - animal - Aedes aegypti (yellow fever mosquito)
KEGG pathway aag04140
Organism: Aedes aegypti (yellow fever mosquito) (Eukaryotes > Animals > Insects > Diptera)
Projected from a reference pathway through KEGG orthologs, so not all of it need apply to this organism.
Class: Cellular Processes > Transport and catabolism

## Interactions and regulation (reference wiring, genes placed by orthology)
- 110679401 [INS] group (110679401 [INS], 5567483 [INS], 5567485 [INS], 5567486 [INS]) activates chico.
- 110679401 [INS] group indirectly activates Ras85D/Ras64B.
- chico activates Pi3K92E/Pi3K21B.
- Pi3K92E/Pi3K21B activates Phosphatidylinositol-3,4,5-trisphosphate by phosphorylation.
- Phosphatidylinositol-3,4,5-trisphosphate activates Pdk1/5567990 [PDPK1].
- Pdk1/5567990 [PDPK1] activates Akt by phosphorylation.
- Akt inhibits the complex of gig + Tsc1 by phosphorylation.
- The complex of gig + Tsc1 inhibits Rheb.
- Rheb activates the complex of raptor/5568448 [RAPTOR] + Tor + Lst8.
- The complex of raptor/5568448 [RAPTOR] + Tor + Lst8 activates Tap42 and S6k.
- The complex of raptor/5568448 [RAPTOR] + Tor + Lst8 inhibits Atg1 and 5579871 [ATG13] by phosphorylation.
- S6k indirectly inhibits chico.
- Tap42 activates mts.
- mts inhibits Atg1 by dephosphorylation.
- Atg1 activates 5578996 [ATG2], Atg17, 5579871 [ATG13] and Atg6 by phosphorylation.
- Atg1 activates Atg14.
- 5579871 [ATG13] activates Atg9, Atg14 and 5569581 [VMP1].
- 5579871 [ATG13] binds Atg17.
- Atg17 activates Atg16.
- 5569581 [VMP1] activates Atg6.
- Atg6 activates 5568425 [NRBF2] and Pi3K59F.
- 5568425 [NRBF2] activates Pi3K59F.
- Pi3K59F activates 1-Phosphatidyl-D-myo-inositol by phosphorylation.
- Atg14 activates 5568425 [NRBF2].
- Atg14 binds Atg6.
- 5578996 [ATG2] binds Atg18a/5577184 [WIPI1_2]/5573870 [WDR45].
- Atg18a/5577184 [WIPI1_2]/5573870 [WDR45] activates Atg16.
- Ras85D/Ras64B indirectly activates Pdk1/5567990 [PDPK1].
- Pten inhibits Phosphatidylinositol-3,4,5-trisphosphate by dephosphorylation.
- Dsor1 activates rl by phosphorylation.
- rl activates the complex of gig + Tsc1 by phosphorylation.
- Rab8/Rab39 binds GDP.
- Rab8/Rab39 binds GTP.
- 5567712 [HIF1A]/5568344 [HIF1A] indirectly activates BNIP3.
- BNIP3 inhibits Rheb.
- The complex of RagA-B + RagC-D activates the complex of raptor/5568448 [RAPTOR] + Tor + Lst8.
- Lst8 binds Tor.
- Lkb1 activates AMPKalpha by phosphorylation.
- AMPKalpha activates the complex of gig + Tsc1 by phosphorylation.
- AMPKalpha inhibits raptor/5568448 [RAPTOR] by phosphorylation.
- raptor/5568448 [RAPTOR] binds Tor.
- 5573886 [CAMKK2] activates AMPKalpha by phosphorylation.
- 5568685 [MAP3K7] activates AMPKalpha by phosphorylation.
- Pka-C1/5573184 [PKA] inhibits AMPKalpha, Atg1, 5579871 [ATG13] and Atg8a by phosphorylation.
- Itpr inhibits Atg6.
- Syx17 activates Atg14.
- EndoB activates Uvrag and Atg9.
- Uvrag indirectly inhibits Atg14.
- Uvrag activates Rubicon and Atg6.
- Rubicon indirectly inhibits Pi3K59F.
- Ire1 indirectly activates bsk/5570856 [JNK].
- 5563776 [EIF2AK3] activates eIF2alpha by phosphorylation.
- Gcn2 activates eIF2alpha by phosphorylation.
- Dsp1 activates Atg6.
- Vps15 activates Pi3K59F.
- 5564303 [MTMR3_4] inhibits 1-Phosphatidyl-1D-myo-inositol 3-phosphate by dephosphorylation.
- 1-Phosphatidyl-1D-myo-inositol 3-phosphate activates Atg18a/5577184 [WIPI1_2]/5573870 [WDR45] and 5567370 [ZFYVE1].
- EDTP inhibits 1-Phosphatidyl-1D-myo-inositol 3-phosphate by dephosphorylation.
- Atg7 activates Atg12 and Atg8a.
- Atg12 binds Atg5.
- Atg10 activates Atg12.
- Atg16 binds the complex of Atg5 + Atg12.
- The complex of Atg12 + Atg5 + Atg16 activates Atg3.
- The complex of Atg12 + Atg5 + Atg16 indirectly activates Atg8a.
- Atg3 activates Atg8a.
- Atg4a/Atg4b/110677029 [ATG4] activates Atg8a.
- Phosphatidylethanolamine binds Atg8a.
- Atg8a binds bchs.
- bchs binds RpL40/RpS27A/5566847 [UBB_C].
- Syx17 binds 110678326 [SNAP29]/5571751 [SNAP29].
- Ykt6 binds 110678326 [SNAP29]/5571751 [SNAP29].
- 110678326 [SNAP29]/5571751 [SNAP29] binds Syx7.
- Atg8a binds Epg5, Vps11 group (Vps11, Vps16A, dor, car, Vps39, 5568842 [VPS41]), Bruce and Grasp65.
- Epg5 binds Rab7.
- Grasp65 binds 5573863 [LAMP1_2].
- Vps11 group binds Rab7.

## Genes
- 110679401: uncharacterized protein LOC110679401 [K04526]
- 5567483: LIRP [K04526]
- 5567485: probable insulin-like peptide 2 isoform X1 [K04526]
- 5567486: uncharacterized protein LOC5567486 [K04526]
- chico (5569675): insulin receptor substrate 2 isoform X1 [K16172]
- Pi3K92E (5576468): phosphatidylinositol 4,5-bisphosphate 3-kinase catalytic subunit beta isoform [K00922; EC 2.7.1.153]
- Pi3K21B (5578257): uncharacterized protein LOC5578257 isoform X1 [K02649]
- 5567990: 3-phosphoinositide-dependent protein kinase 1 [K06276; EC 2.7.11.1]
- Pdk1 (5569001): 3-phosphoinositide-dependent protein kinase 1 isoform X1 [K06276; EC 2.7.11.1]
- Akt (5571066): RAC serine/threonine-protein kinase [K04456; EC 2.7.11.1]
- Pten (23687644): uncharacterized protein LOC23687644 isoform X1 [K01110; EC 3.1.3.16, 3.1.3.48, 3.1.3.67]
- Ras85D (5575808): GTPase HRas [K07827]
- Ras64B (5573600): ras-like protein 2 [K07830]
- Dsor1 (5576696): dual specificity mitogen-activated protein kinase kinase dSOR1 [K04368; EC 2.7.12.2]
- rl (5578960): mitogen-activated protein kinase 1 isoform X1 [K04371; EC 2.7.11.24]
- 5567712: LOW QUALITY PROTEIN: protein similar [K08268]
- 5568344: protein similar isoform X1 [K08268]
- gig (5569538): tuberin isoform X1 [K07207]
- Tsc1 (5580190): hamartin [K07206]
- BNIP3 (5568284): BCL2/adenovirus E1B 19 kDa protein-interacting protein 3 isoform X2 [K15464]
- Rheb (5570234): GTP-binding protein Rheb homolog [K07208]
- 5568448: target of rapamycin complex 1 subunit mip1 [K07204]
- raptor (5569506): regulatory-associated protein of mTOR [K07204]
- Tor (5565894): target of rapamycin [K07203; EC 2.7.11.1]
- Lst8 (5566776): protein LST8 homolog [K08266]
- S6k (5566289): ribosomal protein S6 kinase beta-2 isoform X1 [K04688; EC 2.7.11.1]
- Tap42 (5563857): immunoglobulin-binding protein 1 [K17606]
- mts (5580325): serine/threonine-protein phosphatase PP2A [K04382; EC 3.1.3.16]
- Atg1 (5579092): serine/threonine-protein kinase ULK2 isoform X1 [K08269; EC 2.7.11.1]
- 5579871: autophagy-related protein 13 homolog isoform X2 [K08331]
- Atg17 (5564855): RB1-inducible coiled-coil protein 1 isoform X1 [K17589]
- 5578996: autophagy-related protein 2 homolog A [K17906]
- 5577184: WD repeat domain phosphoinositide-interacting protein 2 isoform X1 [K17908]
- Atg18a (5579058): WD repeat domain phosphoinositide-interacting protein 2 isoform X1 [K17908]
- 5573870: WD repeat domain phosphoinositide-interacting protein 3 [K22991]
- Atg9 (5571463): autophagy-related protein 9A isoform X1 [K17907]
- Rab8 (5572947): ras-related protein Rab-8A [K07901]
- Rab39 (5571322): ras-related protein Rab-39B [K07925]
- IKKepsilon (5566387): serine/threonine-protein kinase TBK1 [K05410; EC 2.7.11.10]
- Rab1 (5565927): ras-related protein Rab-1A [K07874]
- RagA-B (5568836): ras-related GTP-binding protein A [K16185]
- RagC-D (5566141): ras-related GTP-binding protein C [K16186]
- Lkb1 (5567293): serine/threonine-protein kinase stk11 [K07298; EC 2.7.11.1]
- AMPKalpha (5568845): 5'-AMP-activated protein kinase catalytic subunit alpha-2 [K07198; EC 2.7.11.31]
- Pka-C1 (5569015): cAMP-dependent protein kinase catalytic subunit [K04345; EC 2.7.11.11]
- 5573184: cAMP-dependent protein kinase catalytic subunit beta [K04345; EC 2.7.11.11]
- 5570856: stress-activated protein kinase JNK [K04440; EC 2.7.11.24]
- bsk (5570857): stress-activated protein kinase JNK isoform X1 [K04440; EC 2.7.11.24]
- Atg6 (5573315): beclin-1-like protein [K08334]
- 5568425: uncharacterized protein LOC5568425 [K21246]
- Vps15 (5576461): phosphoinositide 3-kinase regulatory subunit 4 [K08333; EC 2.7.11.1]
- Pi3K59F (23687538): phosphatidylinositol 3-kinase catalytic subunit type 3 [K00914; EC 2.7.1.137]
- Atg14 (5568603): beclin 1-associated autophagy-related key regulator [K17889]
- 5569581: vacuole membrane protein 1 isoform X1 [K21248]
- Syx17 (5573786): syntaxin-17 [K08491]
- Uvrag (5571730): UV radiation resistance-associated gene protein [K21249]
- EndoB (5572366): endophilin-B1 isoform X4 [K11248]
- Rubicon (5575870): run domain Beclin-1-interacting and cysteine-rich domain-containing protein [K19330]
- 5573886: calcium/calmodulin-dependent protein kinase kinase 1 isoform X1 [K07359; EC 2.7.11.17]
- 5568685: mitogen-activated protein kinase kinase kinase 7 [K04427; EC 2.7.11.25]
- Ire1 (5574668): serine/threonine-protein kinase/endoribonuclease IRE1 [K08852; EC 2.7.11.1, 3.1.26.-]
- Itpr (5564815): inositol 1,4,5-trisphosphate receptor isoform X1 [K04958]
- Dsp1 (5574747): high mobility group protein DSP1 [K10802]
- 5563776: eukaryotic translation initiation factor 2-alpha kinase [K08860; EC 2.7.11.1]
- Gcn2 (5567177): eIF-2-alpha kinase GCN2 [K16196; EC 2.7.11.1]
- eIF2alpha (5578388): eukaryotic translation initiation factor 2 subunit 1 [K03237]
- 5564303: myotubularin-related protein 4 isoform X7 [K18082; EC 3.1.3.48, 3.1.3.64, 3.1.3.95]
- EDTP (5574483): myotubularin-related protein 14 [K18086; EC 3.1.3.64, 3.1.3.95]
- 5567370: zinc finger FYVE domain-containing protein 1 isoform X1 [K17603]
- Atg12 (5571451): autophagy protein 12-like [K08336]
- Atg5 (5574184): autophagy protein 5 [K08339]
- Atg16 (5569385): autophagy-related protein 16-1 isoform X1 [K17890]
- Atg7 (5572482): ubiquitin-like modifier-activating enzyme ATG7 [K08337]
- Atg10 (5573032): ubiquitin-like-conjugating enzyme ATG10 [K17888]
- Atg3 (5567463): ubiquitin-like-conjugating enzyme ATG3 [K08343]
- Atg8a (5568843): gamma-aminobutyric acid receptor-associated protein [K08341]
- 110677029: cysteine protease ATG4A-like [K08342; EC 3.4.22.-]
- Atg4a (5568937): cysteine protease ATG4B [K08342; EC 3.4.22.-]
- Atg4b (5573468): cysteine protease ATG4D isoform X1 [K08342; EC 3.4.22.-]
- bchs (5572473): WD repeat and FYVE domain-containing protein 3 isoform X1 [K22262]
- RpL40 (5568090): ubiquitin-60S ribosomal protein L40 [K02927]
- RpS27A (5578156): ubiquitin-40S ribosomal protein S27a [K02977]
- 5566847: polyubiquitin-C [K08770]
- 110678326: synaptosomal-associated protein 29-like [K08509]
- 5571751: synaptosomal-associated protein 29 [K08509]
- Ykt6 (23687982): synaptobrevin homolog YKT6 [K08516]
- Syx7 (5579978): syntaxin-7 [K08488]
- Epg5 (5580025): ectopic P granules protein 5 homolog isoform X1 [K23883]
- Vps11 (5579184): vacuolar protein sorting-associated protein 11 homolog [K20179]
- Vps16A (5573512): vacuolar protein sorting-associated protein 16 homolog [K20180]
- dor (5564402): vacuolar protein sorting-associated protein 18 homolog [K20181]
- car (5570059): vacuolar protein sorting-associated protein 33A [K20182]
- Vps39 (5568560): vam6/Vps39-like protein isoform X1 [K20183]
- 5568842: vacuolar protein sorting-associated protein 41 homolog [K20184]
- Bruce (5576283): baculoviral IAP repeat-containing protein 6 isoform X1 [K10586; EC 2.3.2.23]
- Grasp65 (5569897): Golgi reassembly-stacking protein 2 [K26797]
- Rab7 (5578276): ras-related protein rab7 [K07897; EC 3.6.5.2]
- 5573863: lysosome-associated membrane glycoprotein 1 [K06528]
- 5567565: lysosomal aspartic protease [K01379; EC 3.4.23.5]
- 5573901: cathepsin L1 isoform X1 [K01365; EC 3.4.22.15]
- 5574446: cathepsin L1 [K01365; EC 3.4.22.15]
- 5576221: cathepsin L [K01365; EC 3.4.22.15]
- 5580008: cathepsin B-like cysteine proteinase 3 [K01363; EC 3.4.22.1]
- 5580010: cathepsin B [K01363; EC 3.4.22.1]
